Organism: Rattus norvegicus (translated from human by orthology)
Evidence: text mining, prediction, high-throughput screens or automatic expansion of pathway diagrams; not curated as such by hand

Text-mined or predicted regulation:
- Transcription factors without a cited paper, each regulates transcription of [this gene product]: Egr1, Fos, Hnf4a [PAZAR, DoRothEA confidence D]

Target: Nrip3
Identifier: D4A2K5